A KEGG organism pathway
Organism: Shewanella putrefaciens CN-32 (Prokaryotes > Bacteria > other Gammaproteobacteria > Shewanella)
Projected from a reference pathway through KEGG orthologs, so not all of it need apply to this organism.

Genes
  Sputcn32_1801: D-alanine--D-alanine ligase [K01921; EC 6.3.2.4]
  Sputcn32_0759: alanine racemase [K01775; EC 5.1.1.1]
  Sputcn32_0483: UDP-N-acetylmuramoyl-tripeptide--D-alanyl-D-alanine ligase [K01929; EC 6.3.2.10]
  Sputcn32_0484: Phospho-N-acetylmuramoyl-pentapeptide-transferase [K01000; EC 2.7.8.13]
  Sputcn32_0487: UDP-N-acetylglucosamine--N-acetylmuramyl-(pentapeptide) pyrophosphoryl-undecaprenol N-acetylglucosamine transferase [K02563; EC 2.4.1.227]

This pathway is Vancomycin resistance - Shewanella putrefaciens CN-32.
KEGG pathway spc01502
Class: Human Diseases > Drug resistance: antimicrobial
